# Purine metabolism - Haloimpatiens sporogenes
KEGG pathway hspg00230
Organism: Haloimpatiens sporogenes (Prokaryotes > Bacteria > Clostridia > Haloimpatiens)
Genes are placed on KEGG's reference pathway by orthology. The organism may not use every step.
Only part of this genome's gene assignments is listed here.
Class: Metabolism > Nucleotide metabolism

[Reactions]
Xanthosine 5'-phosphate => GMP. ATP + Xanthosine 5'-phosphate + Ammonia <=> AMP + Diphosphate + GMP (R01230, EC 6.3.5.2). Catalysed by GMP synthase (glutamine-hydrolysing): guaA (ACER0A_009525).
Xanthosine 5'-phosphate => GMP. ATP + Xanthosine 5'-phosphate + L-Glutamine + H2O <=> AMP + Diphosphate + GMP + L-Glutamate (R01231, EC 6.3.5.2). Catalysed by GMP synthase (glutamine-hydrolysing): guaA.
Hypoxanthine => IMP. IMP + Diphosphate <=> Hypoxanthine + 5-Phospho-alpha-D-ribose 1-diphosphate (R01132, EC 2.4.2.8). Catalysed by hypoxanthine phosphoribosyltransferase: hpt (ACER0A_013260).
Xanthine => Xanthosine 5'-phosphate. Xanthosine 5'-phosphate + Diphosphate <=> Xanthine + 5-Phospho-alpha-D-ribose 1-diphosphate (R02142, EC 2.4.2.8). Catalysed by hypoxanthine phosphoribosyltransferase: hpt.
Guanine => GMP. GMP + Diphosphate <=> Guanine + 5-Phospho-alpha-D-ribose 1-diphosphate (R01229, EC 2.4.2.8). Catalysed by hypoxanthine phosphoribosyltransferase: hpt.
